Glyoxylate cycle in Reinekea marinisedimentorum

Class: Carbohydrate metabolism. Proteins placed by automatic annotation (unreviewed entries).

Sub-pathway: (S)-malate from isocitrate
Step 2 of 2: malate synthase (EC 2.3.3.9). Genes: glcB (BCF53_103323, A0A4R3IDB7)
  glyoxylate + acetyl-CoA + H2O = (S)-malate + CoA + H(+) [RHEA:18181]
